# RNA degradation - Natronosalvus halobius
KEGG pathway halv03018
Organism: Natronosalvus halobius (Prokaryotes > Archaea > Methanobacteriota > Natronosalvus)
The steps and any description are KEGG's general ones. This genome's genes are matched to them by orthology.
Class: Genetic Information Processing > Folding, sorting and degradation

[Genes]
- eno (NGM15_00620): phosphopyruvate hydratase [K01689; EC 4.2.1.11]
- NGM15_16120: ribonuclease R [K12573; EC 3.1.13.1]
- NGM15_04065: ribonuclease J [K12574; EC 3.1.-.-]
- NGM15_04580: ribonuclease J [K12574; EC 3.1.-.-]
- dnaK (NGM15_05660): molecular chaperone DnaK [K04043]
